LPS core biosynthesis in Aliidiomarina taiwanensis

Class: Bacterial outer membrane biogenesis. Proteins placed by automatic annotation (unreviewed entries).

Member: lipid IVA 3-deoxy-D-manno-octulosonic acid transferase (EC 2.4.99.12). Genes: CWE15_02540 (A0A432XA08)
  lipid IVA (E. coli) + CMP-3-deoxy-beta-D-manno-octulosonate = alpha-Kdo-(2->6)-lipid IVA (E. coli) + CMP + H(+) [RHEA:28066]
Member: 3-deoxy-D-manno-octulosonic acid kinase (EC 2.7.1.166). Genes: kdkA (CWE15_02545, A0A432X9H9)
  an alpha-Kdo-(2->6)-lipid IVA + ATP = a 4-O-phospho-alpha-Kdo-(2->6)-lipid IVA + ADP + H(+) [RHEA:74271]
